RNA processing > organelle machinery > RNA modification > C-to-U RNA editing > PPR-type RNA editing factor activities > RNA editing factor (MEF25)
Beta vulgaris subsp. vulgaris, MapMan bin assignment (MapMan store resource 534)

Identifier: 16.6.2.2.4.30
Parent bin: RNA processing > organelle machinery > RNA modification > C-to-U RNA editing > PPR-type RNA editing factor activities

Genes assigned to this bin (1):
- bv7_167920_ohcs
